Organism: Aegilops tauschii
Source: MapMan bin assignment (PLAZA 5.0)

Genes assigned to this bin (5):
AET3Gv20258300, AET3Gv20175000, AET5Gv21039000, AET4Gv20576200, AET2Gv20513200

MapMan bin: Chromatin organisation > nucleosome remodeling > ISWI chromatin remodeling complexes > ISWI-CDD complex > component DDR
Identifier: 12.4.2.4.1
Parent bin: Chromatin organisation > nucleosome remodeling > ISWI chromatin remodeling complexes > ISWI-CDD complex
